Organism: Flavobacterium enshiense DK69. Proteins placed by automatic annotation (unreviewed entries).

Other members. Genes: efp (Q767_02685, V6SEB5)

Pathway: polypeptide chain elongation (protein biosynthesis) in Flavobacterium enshiense DK69.
